Organism: Streptococcus troglodytae. Proteins placed by automatic annotation (unreviewed entries).

Member: galactokinase (EC 2.7.1.6). Genes: galK (SRT_12620, A0A1L7LJZ7)
  alpha-D-galactose + ATP = alpha-D-galactose 1-phosphate + ADP + H(+) [RHEA:13553]
Member: UDP-glucose--hexose-1-phosphate uridylyltransferase (EC 2.7.7.12). Genes: galT (SRT_12610, A0A1L7LKG2)
  alpha-D-galactose 1-phosphate + UDP-alpha-D-glucose = alpha-D-glucose 1-phosphate + UDP-alpha-D-galactose [RHEA:13989]
Member: UDP-glucose 4-epimerase (EC 5.1.3.2). Genes: galE2 (SRT_12600, A0A1L7LK04), SRT_19910 (A0A1L7LMG6)
  UDP-alpha-D-glucose = UDP-alpha-D-galactose [RHEA:22168]

Pathway: galactose metabolism (carbohydrate metabolism) in Streptococcus troglodytae.
